trans-zeatin biosynthesis

Organism: Trifolium pratense
Source: RedcloverCyc enzyme list, placed on PMN pathways by enzyme name (computationally predicted pathway/genome database)

Reaction steps:
1. H+ + prenyl diphosphate + ATP => N6-(Δ2-isopentenyl)-adenosine 5'-triphosphate + diphosphate (EC 2.5.1.112; RXN-4303)
   enzyme: dimethylallyl-diphosphate:ATP dimethylallyltransferase, encoded by TP57577_TGAC_V2_GENE14193, TP57577_TGAC_V2_GENE9723, TP57577_TGAC_V2_GENE1569, TP57577_TGAC_V2_GENE18810, TP57577_TGAC_V2_GENE20132, TP57577_TGAC_V2_GENE34560
2. N6-(Δ2-isopentenyl)-adenosine 5'-triphosphate + dioxygen + a reduced [NADPH-hemoprotein reductase] => trans-zeatin riboside triphosphate + an oxidized [NADPH-hemoprotein reductase] + H2O (EC 1.14.14; RXN-4304)
   enzyme: isopentenyladenosine-5'-triphosphate-hydroxylase, encoded by TP57577_TGAC_V2_GENE32448, TP57577_TGAC_V2_GENE9719, TP57577_TGAC_V2_GENE26985
3. trans-zeatin riboside triphosphate + H2O => 2 H+ + trans-zeatin riboside diphosphate + phosphate (RXN-4310)
   no enzyme is linked to this step in the database
4. prenyl diphosphate + ADP => N6-(Δ2-isopentenyl)-adenosine 5'-diphosphate + diphosphate (EC 2.5.1.112; RXN-4305)
   enzyme: dimethylallyl-diphosphate:ADP dimethylallyltransferase, encoded by TP57577_TGAC_V2_GENE14193, TP57577_TGAC_V2_GENE9723, TP57577_TGAC_V2_GENE1569, TP57577_TGAC_V2_GENE18810, TP57577_TGAC_V2_GENE20132, TP57577_TGAC_V2_GENE34560
5. N6-(Δ2-isopentenyl)-adenosine 5'-diphosphate + dioxygen + a reduced [NADPH-hemoprotein reductase] => trans-zeatin riboside diphosphate + an oxidized [NADPH-hemoprotein reductase] + H2O (EC 1.14.14; RXN-4306)
   enzyme: isopentenyladenosine-5'-diphosphate-hydroxylase, encoded by TP57577_TGAC_V2_GENE32448, TP57577_TGAC_V2_GENE9719, TP57577_TGAC_V2_GENE26985
6. trans-zeatin riboside diphosphate + H2O => H+ + trans-zeatin riboside monophosphate + phosphate (RXN-4312)
   no enzyme is linked to this step in the database
   follows step 3
7. prenyl diphosphate + AMP => N6-(Δ2-isopentenyl)-adenosine 5'-monophosphate + diphosphate (EC 2.5.1.27; RXN-4307)
   enzyme: dimethylallyl-diphosphate:AMP dimethylallyltransferase, encoded by TP57577_TGAC_V2_GENE14193, TP57577_TGAC_V2_GENE9723, TP57577_TGAC_V2_GENE1569, TP57577_TGAC_V2_GENE18810, TP57577_TGAC_V2_GENE20132, TP57577_TGAC_V2_GENE34560
8. N6-(Δ2-isopentenyl)-adenosine 5'-monophosphate + dioxygen + a reduced [NADPH-hemoprotein reductase] => trans-zeatin riboside monophosphate + an oxidized [NADPH-hemoprotein reductase] + H2O (EC 1.14.14; RXN-4308)
   enzyme: N6-(dimethylallyl)adenosine 5'-phosphate-hydroxylase, encoded by TP57577_TGAC_V2_GENE32448, TP57577_TGAC_V2_GENE9719, TP57577_TGAC_V2_GENE26985
9. trans-zeatin riboside monophosphate + H2O => trans-zeatin + D-ribofuranose 5-phosphate (RXN-4314)
   enzyme: trans-zeatin riboside monophosphate phosphoribohydrolase, encoded by TP57577_TGAC_V2_GENE24702, TP57577_TGAC_V2_GENE11511, TP57577_TGAC_V2_GENE18283, TP57577_TGAC_V2_GENE30289, TP57577_TGAC_V2_GENE6127, TP57577_TGAC_V2_GENE31862, TP57577_TGAC_V2_GENE13120, TP57577_TGAC_V2_GENE34337, TP57577_TGAC_V2_GENE39463
   follows step 6
10. N6-(Δ2-isopentenyl)-adenosine 5'-monophosphate + H2O => D-ribofuranose 5-phosphate + N6-dimethylallyladenine (EC 3.2.2; RXN-4313)
   no enzyme is linked to this step in the database
   follows step 7
11. N6-dimethylallyladenine + H2O + an oxidized electron carrier => trans-zeatin + a reduced two electron carrier (RXN-4317)
   no enzyme is linked to this step in the database

Genes (18): TP57577_TGAC_V2_GENE14193, TP57577_TGAC_V2_GENE9723, TP57577_TGAC_V2_GENE1569, TP57577_TGAC_V2_GENE18810, TP57577_TGAC_V2_GENE20132, TP57577_TGAC_V2_GENE34560, TP57577_TGAC_V2_GENE32448, TP57577_TGAC_V2_GENE9719, TP57577_TGAC_V2_GENE26985, TP57577_TGAC_V2_GENE24702, TP57577_TGAC_V2_GENE11511, TP57577_TGAC_V2_GENE18283, TP57577_TGAC_V2_GENE30289, TP57577_TGAC_V2_GENE6127, TP57577_TGAC_V2_GENE31862, TP57577_TGAC_V2_GENE13120, TP57577_TGAC_V2_GENE34337, TP57577_TGAC_V2_GENE39463

Identifier: PWY-2681
Synonyms: trans-cytokinin biosynthesis; AMP-dependent cytokinin biosynthesis
Pathway class: Cytokinin Biosynthesis
Evidence in the reference record: computational

Summary (from the reference record of this pathway):
General Background Cytokinins play important physiological roles in plants, from promotion of cell division, to release of lateral buds from apical dominance or delay of senescence. Although their biological activity, signal transduction and metabolism have long been studied, much remains to be uncovered of their genetics and biosynthesis [PMID 11337393]. The natural cytokinins are adenine derivatives and can be classified by the configuration of their N6-side chain as either isoprenoid or aromatic cytokinins. The most prevalent cytokinins by far are those with an unsaturated isoprenoid side chain, and in particular those with a trans-hydroxylated N6-side chain, such as trans-zeatin and its derivatives. In terms of biological activity, it would seem that, at least in the plant Arabidopsis thaliana, two cytokinin species: trans-zeatin (tZ) and N6-dimethylallyladenine (iP), are considered to be active forms. By contrast, cis-zeatin (cZ) exhibits only low or no activity in this plant. It has been suggested that cis-zeatin might contribute to the synthesis of trans-zeatin through interconversion by a zeatin cis-trans-isomerase [PMID 12231873]. The biosynthesis of cis-zeatin is described in cis-zeatin biosynthesis. Multiple routes have been proposed for the biosynthesis of trans-zeatin. One pathway is described here. A second, tRNA pathway has been proposed based on the discovery that some tRNA molecules contain an isopentenyl adenosine (iPA) residue at the site adjacent to the anticodon [PMID 402938]. The modification is catalyzed by an enzyme that has been identified in various organisms including Escherichia coli [PMID 4346747], Saccharomyces cerevisiae [PMID 4311031], Lactobacillus acidophilus [PMID 809333], Homo sapiens [PMID 11111046] and Zea mays [PMID 342386]. About This Pathway The pathway thought to produce the majority of de novo cytokinins utilizes dimethylallyl diphosphate and AMP, ADP or ATP as substrates, and proceeds via the intermediate N6-(Δ2-isopentenyl)-adenosine 5'-monophosphate. The isopentenyl group of dimethylallyl diphosphate is transferred to the N6 of AMP, ADP or ATP, resulting in the production of N6-(Δ2-isopentenyl)-adenosine 5'-monophosphate, N6-(Δ2-isopentenyl)-adenosine 5'-diphosphate and N6-(Δ2-isopentenyl)-adenosine 5'-triphosphate, respectively. These reactions are catalyzed by a single enzyme, adenylate isopentenyltransferase. In Arabidopsis thaliana seven IPT genes have been identified [PMID 11313355, 11479373, 12734720]. It has been shown that an enzyme encoded by the LOG gene removes the phosphoribosyl group from N6-(Δ2-isopentenyl)-adenosine 5'-monophosphate, producing N6-dimethylallyladenine, which can be converted to the active trans-zeatin by a single hydroxylation reaction [PMID 17287810]. In addition, another hydroxylase in known to act on N6-(Δ2-isopentenyl)-adenosine 5'-monophosphate, N6-(Δ2-isopentenyl)-adenosine 5'-diphosphate and N6-(Δ2-isopentenyl)-adenosine 5'-triphosphate, converting them to trans-zeatin ribosides [PMID 15280363]. Following the removal of the phosphate groups from the di- and tri-phosphate forms, the product, trans-zeatin riboside monophosphate, is converted to the active form by the LOG-encoded phosphoribohydrolase [PMID 17287810]. Two possible sources exist for the prenyl group: the mevalonate pathway (MVA) and the methylerythritol phosphate pathway (MEP). In Arabidopsis thaliana, the plastidic MEP pathway is at the origin of the trans-zeatin species, whereas the cis-zeatin derivatives use the cytosolic MVA pathway [PMID 14726522].
